Fluorobenzoate degradation - Agrobacterium fabrum
KEGG pathway atu00364
Organism: Agrobacterium fabrum (Prokaryotes > Bacteria > Alphaproteobacteria > Agrobacterium)
The steps and any description are KEGG's general ones. This genome's genes are matched to them by orthology.
Class: Metabolism > Xenobiotics biodegradation and metabolism

Reactions
- 5-Fluoromuconolactone => 2-Maleylacetate. 5-Fluoromuconolactone + H2O <=> 2-Maleylacetate + Hydrofluoric acid (R08120, EC 3.1.1.45). Catalysed by carboxymethylenebutenolidase: dlhH (Atu0627).
- 4-Fluoromuconolactone => 2-Maleylacetate. 4-Fluoromuconolactone + H2O <=> 2-Maleylacetate + Hydrofluoric acid (R08121, EC 3.1.1.45). Catalysed by carboxymethylenebutenolidase: dlhH.
